Adenosylcobalamin biosynthesis in Pullulanibacillus pueri

Class: Cofactor biosynthesis. Proteins placed by automatic annotation (unreviewed entries).

Sub-pathway: adenosylcobalamin from cob(II)yrinate a,c-diamide
Step 2 of 7: corrinoid adenosyltransferase (EC 2.5.1.17). Genes: yvqK (GCM10007096_37680, A0A8J3ENT0)
  2 cob(II)alamin + reduced [electron-transfer flavoprotein] + 2 ATP = 2 adenosylcob(III)alamin + 2 triphosphate + oxidized [electron-transfer flavoprotein] + 3 H(+) [RHEA:28671]
  2 cob(II)yrinate a,c diamide + reduced [electron-transfer flavoprotein] + 2 ATP = 2 adenosylcob(III)yrinate a,c-diamide + 2 triphosphate + oxidized [electron-transfer flavoprotein] + 3 H(+) [RHEA:11528]
